Sphingolipid metabolism in Fusarium tricinctum

Class: Lipid metabolism. Proteins placed by automatic annotation (unreviewed entries).

Member: sphingolipid 4-desaturase (EC 1.14.19.17). Genes: BKA59DRAFT_2911 (A0A8K0WHF3)
  an N-acylsphinganine + 2 Fe(II)-[cytochrome b5] + O2 + 2 H(+) = an N-acylsphing-4-enine + 2 Fe(III)-[cytochrome b5] + 2 H2O [RHEA:46544]
Other members. Genes: BKA59DRAFT_527771 (A0A8K0RW70), BKA59DRAFT_395963 (A0A8K0WCT1), BKA59DRAFT_434321 (A0A8K0WGI4), BKA59DRAFT_447923 (A0A8K0WGV8)
